Lysine biosynthesis - Thermomonospora curvata
KEGG pathway tcu00300
Organism: Thermomonospora curvata (Prokaryotes > Bacteria > Actinomycetota > Thermomonospora)
The steps and any description are KEGG's general ones. This genome's genes are matched to them by orthology.
Class: Metabolism > Amino acid metabolism

## Lysine biosynthesis, succinyl-DAP pathway, aspartate => lysine (module M00016, complete in this genome)
Step 1: L-Aspartate => 4-Phospho-L-aspartate. ATP + L-Aspartate <=> ADP + 4-Phospho-L-aspartate (R00480, EC 2.7.2.4). Catalysed by aspartate kinase: Tcur_4886.
Step 2: 4-Phospho-L-aspartate => L-Aspartate 4-semialdehyde. L-Aspartate 4-semialdehyde + Orthophosphate + NADP+ <=> 4-Phospho-L-aspartate + NADPH + H+ (R02291, EC 1.2.1.11). Catalysed by aspartate-semialdehyde dehydrogenase: Tcur_4887.
Step 3: L-Aspartate 4-semialdehyde => (2S,4S)-4-Hydroxy-2,3,4,5-tetrahydrodipicolinate. L-Aspartate 4-semialdehyde + Pyruvate <=> (2S,4S)-4-Hydroxy-2,3,4,5-tetrahydrodipicolinate + H2O (R10147, EC 4.3.3.7). Catalysed by 4-hydroxy-tetrahydrodipicolinate synthase: Tcur_3310.
Step 4: (2S,4S)-4-Hydroxy-2,3,4,5-tetrahydrodipicolinate => 2,3,4,5-Tetrahydrodipicolinate. 2,3,4,5-Tetrahydrodipicolinate + NAD+ + H2O <=> (2S,4S)-4-Hydroxy-2,3,4,5-tetrahydrodipicolinate + NADH + H+ (R04198, EC 1.17.1.8). Catalysed by 4-hydroxy-tetrahydrodipicolinate reductase: Tcur_3321. Alternatively: 2,3,4,5-Tetrahydrodipicolinate + NADP+ + H2O <=> (2S,4S)-4-Hydroxy-2,3,4,5-tetrahydrodipicolinate + NADPH + H+ (R04199, EC 1.17.1.8). Catalysed by 4-hydroxy-tetrahydrodipicolinate reductase: Tcur_3321.
Step 5: 2,3,4,5-Tetrahydrodipicolinate => N-Succinyl-2-L-amino-6-oxoheptanedioate. Succinyl-CoA + 2,3,4,5-Tetrahydrodipicolinate + H2O <=> CoA + N-Succinyl-2-L-amino-6-oxoheptanedioate (R04365, EC 2.3.1.117). Catalysed by 2,3,4,5-tetrahydropyridine-2,6-dicarboxylate N-succinyltransferase: Tcur_1171.
Step 6: N-Succinyl-2-L-amino-6-oxoheptanedioate <=> N-Succinyl-LL-2,6-diaminoheptanedioate. N-Succinyl-LL-2,6-diaminoheptanedioate + 2-Oxoglutarate <=> N-Succinyl-2-L-amino-6-oxoheptanedioate + L-Glutamate (R04475, EC 2.6.1.17). Catalysed by acetylornithine/N-succinyldiaminopimelate aminotransferase: Tcur_2154; N-succinyldiaminopimelate aminotransferase: Tcur_2956.
Step 7: N-Succinyl-LL-2,6-diaminoheptanedioate => LL-2,6-Diaminoheptanedioate. N-Succinyl-LL-2,6-diaminoheptanedioate + H2O <=> Succinate + LL-2,6-Diaminoheptanedioate (R02734, EC 3.5.1.18). Catalysed by succinyl-diaminopimelate desuccinylase: Tcur_1172.
Step 8: LL-2,6-Diaminoheptanedioate <=> meso-2,6-Diaminoheptanedioate (R02735, EC 5.1.1.7). Catalysed by diaminopimelate epimerase: Tcur_3281.
Step 9: meso-2,6-Diaminoheptanedioate => L-Lysine. meso-2,6-Diaminoheptanedioate <=> L-Lysine + CO2 (R00451, EC 4.1.1.20). Catalysed by diaminopimelate decarboxylase: Tcur_3940, Tcur_4867.

## Further reactions
- 2-Oxoadipate <=> L-2-Aminoadipate. L-2-Aminoadipate + 2-Oxoglutarate <=> 2-Oxoadipate + L-Glutamate (R01939, EC 2.6.1.39). Catalysed by 2-aminoadipate transaminase: Tcur_4975.
- meso-2,6-Diaminoheptanedioate => UDP-N-acetylmuramoyl-L-alanyl-gamma-D-glutamyl-meso-2,6-diaminopimelate. ATP + UDP-N-acetylmuramoyl-L-alanyl-D-glutamate + meso-2,6-Diaminoheptanedioate <=> ADP + Orthophosphate + UDP-N-acetylmuramoyl-L-alanyl-gamma-D-glutamyl-meso-2,6-diaminopimelate (R02788, EC 6.3.2.13). Catalysed by UDP-N-acetylmuramoyl-L-alanyl-D-glutamate--2,6-diaminopimelate ligase: Tcur_2931.
- UDP-N-acetylmuramoyl-L-alanyl-gamma-D-glutamyl-meso-2,6-diaminopimelate => UDP-N-acetylmuramoyl-L-alanyl-D-glutamyl-6-carboxy-L-lysyl-D-alanyl-D-alanine. ATP + UDP-N-acetylmuramoyl-L-alanyl-gamma-D-glutamyl-meso-2,6-diaminopimelate + D-Alanyl-D-alanine <=> ADP + Orthophosphate + UDP-N-acetylmuramoyl-L-alanyl-D-glutamyl-6-carboxy-L-lysyl-D-alanyl-D-alanine (R04617, EC 6.3.2.10). Catalysed by UDP-N-acetylmuramoyl-tripeptide--D-alanyl-D-alanine ligase: Tcur_2930.
- L-Homoserine <=> L-Aspartate 4-semialdehyde. L-Homoserine + NAD+ <=> L-Aspartate 4-semialdehyde + NADH + H+ (R01773, EC 1.1.1.3). Catalysed by homoserine dehydrogenase: Tcur_3939.
- L-Homoserine <=> L-Aspartate 4-semialdehyde. L-Homoserine + NADP+ <=> L-Aspartate 4-semialdehyde + NADPH + H+ (R01775, EC 1.1.1.3). Catalysed by homoserine dehydrogenase: Tcur_3939.

## Modules complete in this genome
- Lysine biosynthesis, succinyl-DAP pathway, aspartate => lysine (M00016)
